Ligand: CG10163
Organism: Drosophila melanogaster

Receptors in cell-cell communication lists:
1. CG31183: listed by FlyPhoneDB2; other; low rank; prediction
2. CG42342 (Collagen alpha chain CG42342): listed by FlyPhoneDB2; other; low rank; prediction
3. Cad99C (Cadherin-99C): listed by FlyPhoneDB2; other; low rank; prediction
4. Dscam2 (Cell adhesion molecule Dscam2): listed by FlyPhoneDB2; other; moderate rank; prediction
5. Nepl21: listed by FlyPhoneDB2; other; low rank; prediction
6. crb (Protein crumbs): listed by FlyPhoneDB2; other; moderate rank; prediction
7. nrv3: listed by FlyPhoneDB2; other; low rank; prediction
8. wdp (Protein windpipe): listed by FlyPhoneDB2; other; moderate rank; prediction